A KEGG organism pathway
Organism: Dickeya aquatica (Prokaryotes > Bacteria > Enterobacteria > Dickeya)
Projected from a reference pathway through KEGG orthologs, so not all of it need apply to this organism.

Reactions:
L-Leucine <=> 4-Methyl-2-oxopentanoate. L-Leucine + 2-Oxoglutarate <=> 4-Methyl-2-oxopentanoate + L-Glutamate (R01090, EC 2.6.1.42). Catalysed by branched-chain amino acid aminotransferase: DAQ1742_02416, ilvE (DAQ1742_04265).
Enzyme N6-(dihydrolipoyl)lysine => Enzyme N6-(lipoyl)lysine. Enzyme N6-(dihydrolipoyl)lysine + NAD+ <=> Enzyme N6-(lipoyl)lysine + NADH + H+ (R07618, EC 1.8.1.4). Catalysed by dihydrolipoyl dehydrogenase: lpd (DAQ1742_03789).
3-Methylbutanoyl-CoA => 3-Methylcrotonyl-CoA. 3-Methylbutanoyl-CoA + FAD <=> 3-Methylcrotonyl-CoA + FADH2 (R04095, EC 1.3.8.7). Catalysed by acyl-CoA dehydrogenase: vfmU (DAQ1742_04327).
(S)-2-Methylbutanoyl-CoA => 2-Methylbut-2-enoyl-CoA. (S)-2-Methylbutanoyl-CoA + Acceptor <=> 2-Methylbut-2-enoyl-CoA + Reduced acceptor (R03172, EC 1.3.8.7). Catalysed by acyl-CoA dehydrogenase: vfmU.
2-Methylbut-2-enoyl-CoA => (2S,3S)-3-Hydroxy-2-methylbutanoyl-CoA. (2S,3S)-3-Hydroxy-2-methylbutanoyl-CoA <=> 2-Methylbut-2-enoyl-CoA + H2O (R04204, EC 4.2.1.17). Catalysed by 3-hydroxyacyl-CoA dehydrogenase / enoyl-CoA hydratase / 3-hydroxybutyryl-CoA epimerase: fadJ (DAQ1742_01302); 3-hydroxyacyl-CoA dehydrogenase / enoyl-CoA hydratase / 3-hydroxybutyryl-CoA epimerase / enoyl-CoA isomerase: fadB (DAQ1742_00267).
(2S,3S)-3-Hydroxy-2-methylbutanoyl-CoA <=> 2-Methylacetoacetyl-CoA. (2S,3S)-3-Hydroxy-2-methylbutanoyl-CoA + NAD+ <=> 2-Methylacetoacetyl-CoA + NADH + H+ (R04203, EC 1.1.1.35). Catalysed by 3-hydroxyacyl-CoA dehydrogenase / enoyl-CoA hydratase / 3-hydroxybutyryl-CoA epimerase: fadJ; 3-hydroxyacyl-CoA dehydrogenase / enoyl-CoA hydratase / 3-hydroxybutyryl-CoA epimerase / enoyl-CoA isomerase: fadB.
2-Methylacetoacetyl-CoA => Propanoyl-CoA + Acetyl-CoA. Propanoyl-CoA + Acetyl-CoA <=> CoA + 2-Methylacetoacetyl-CoA (R00927, EC 2.3.1.16). Catalysed by acetyl-CoA acyltransferase: fadA (DAQ1742_00266), fadI (DAQ1742_01301).
Acetyl-CoA <=> Acetoacetyl-CoA. 2 Acetyl-CoA <=> CoA + Acetoacetyl-CoA (R00238, EC 2.3.1.16). Catalysed by acetyl-CoA acyltransferase: fadA, fadI.
2-Methylpropanoyl-CoA => 2-Methylprop-2-enoyl-CoA. 2-Methylpropanoyl-CoA + Acceptor <=> 2-Methylprop-2-enoyl-CoA + Reduced acceptor (R02661, EC 1.3.8.7). Catalysed by acyl-CoA dehydrogenase: vfmU.
2-Methylprop-2-enoyl-CoA => (S)-3-Hydroxyisobutyryl-CoA. 2-Methylprop-2-enoyl-CoA + H2O <=> (S)-3-Hydroxyisobutyryl-CoA (R04224, EC 4.2.1.17). Catalysed by 3-hydroxyacyl-CoA dehydrogenase / enoyl-CoA hydratase / 3-hydroxybutyryl-CoA epimerase: fadJ; 3-hydroxyacyl-CoA dehydrogenase / enoyl-CoA hydratase / 3-hydroxybutyryl-CoA epimerase / enoyl-CoA isomerase: fadB.
(S)-3-Hydroxyisobutyrate <=> (S)-Methylmalonate semialdehyde. (S)-3-Hydroxyisobutyrate + NAD+ <=> (S)-Methylmalonate semialdehyde + NADH + H+ (R05066, EC 1.1.1.31). Catalysed by 3-hydroxyisobutyrate dehydrogenase: DAQ1742_01828, DAQ1742_01862.
3-Methylcrotonyl-CoA <=> 3-Hydroxyisovaleryl-CoA. 3-Hydroxyisovaleryl-CoA <=> 3-Methylcrotonyl-CoA + H2O (R04137, EC 4.2.1.17). Catalysed by 3-hydroxyacyl-CoA dehydrogenase / enoyl-CoA hydratase / 3-hydroxybutyryl-CoA epimerase: fadJ; 3-hydroxyacyl-CoA dehydrogenase / enoyl-CoA hydratase / 3-hydroxybutyryl-CoA epimerase / enoyl-CoA isomerase: fadB.
L-Valine <=> 3-Methyl-2-oxobutanoic acid. L-Valine + 2-Oxoglutarate <=> 3-Methyl-2-oxobutanoic acid + L-Glutamate (R01214, EC 2.6.1.42). Catalysed by branched-chain amino acid aminotransferase: DAQ1742_02416, ilvE.
2-Methyl-3-oxopropanoate => Propanoyl-CoA. 2-Methyl-3-oxopropanoate + CoA + NAD+ <=> Propanoyl-CoA + CO2 + NADH + H+ (R00922, EC 1.2.1.27). Catalysed by malonate-semialdehyde dehydrogenase (acetylating) / methylmalonate-semialdehyde dehydrogenase: iolA (DAQ1742_00798).
L-Isoleucine <=> (S)-3-Methyl-2-oxopentanoic acid. L-Isoleucine + 2-Oxoglutarate <=> (S)-3-Methyl-2-oxopentanoic acid + L-Glutamate (R02199, EC 2.6.1.42). Catalysed by branched-chain amino acid aminotransferase: DAQ1742_02416, ilvE.

Compounds on the reference map, across all species:
Acetyl-CoA; Thiamin diphosphate; Succinyl-CoA; Propanoyl-CoA; L-Leucine; 3-Methyl-2-oxobutanoic acid; Acetoacetate; L-Valine; 4-Methyl-2-oxopentanoate; Acetoacetyl-CoA; 2-Methyl-3-oxopropanoate; (S)-3-Hydroxy-3-methylglutaryl-CoA; L-Isoleucine; 2-Methylpropanoyl-CoA; (S)-3-Methyl-2-oxopentanoic acid; (S)-Methylmalonyl-CoA; (R)-3-Amino-2-methylpropanoate; (R)-Methylmalonyl-CoA; Methylmalonate; 3-Methylbutanoyl-CoA; 3-Methylcrotonyl-CoA; 3-Methylglutaconyl-CoA; L-3-Aminoisobutanoate; 2-Methylacetoacetyl-CoA; 2-Methylbut-2-enoyl-CoA; 2-Methylprop-2-enoyl-CoA; (2S,3S)-3-Hydroxy-2-methylbutanoyl-CoA; Branched chain fatty acid; 3-Hydroxyisovaleryl-CoA; (S)-3-Hydroxyisobutyryl-CoA; (S)-3-Hydroxyisobutyrate; (S)-Methylmalonate semialdehyde; Enzyme N6-(lipoyl)lysine; Enzyme N6-(dihydrolipoyl)lysine; 3-Methyl-1-hydroxybutyl-ThPP; [Dihydrolipoyllysine-residue (2-methylpropanoyl)transferase] S-(3-methylbutanoyl)dihydrolipoyllysine; 2-Methyl-1-hydroxypropyl-ThPP; [Dihydrolipoyllysine-residue (2-methylpropanoyl)transferase] S-(2-methylpropanoyl)dihydrolipoyllysine; 2-Methyl-1-hydroxybutyl-ThPP; [Dihydrolipoyllysine-residue (2-methylpropanoyl)transferase] S-(2-methylbutanoyl)dihydrolipoyllysine; (S)-2-Methylbutanoyl-CoA; 3-Hydroxyisovalerate

The pathway described above: Valine, leucine and isoleucine degradation - Dickeya aquatica
KEGG pathway daq00280
Class: Metabolism > Amino acid metabolism

Related pathways:
Citrate cycle (TCA cycle); Pyrimidine metabolism; Valine, leucine and isoleucine biosynthesis; Propanoate metabolism; Terpenoid backbone biosynthesis
